One subsystem of EMBL GEMs Hymenobacter sedentarius DG5B, a genome-scale metabolic model of Hymenobacter sedentarius DG5B: 4 reactions and 2 genes.
The model file names no subsystems; reactions are grouped by the subsystem or pathway that their identifiers have in BiGG, VMH, KEGG or MetaCyc, so a group may be only a fragment of its pathway.

reaction | equation | compartment | EC | gene rule | PMID
FMNH2 dependent monooxygenase | Reduced FMN + O2 + Taurine -> Aminoacetaldehyde + FMN + H+ + H2O + Sulfite | cytosol | - | WP_068193975.1 | -
Aminoacetaldehyde oxidation | Aminoacetaldehyde + H2O + NAD+ -> Glycine + 2 H+ + NADH | cytosol | - | WP_068188396.1 | -
Thiosulfate Reductase | 2 Reduced glutathione + Thiosulfate <-> Oxidized glutathione + Hydrogen sulfide + Sulfite | cytosol | 2.8.1.3 | - | -
Metanesulfonate reductase  NADPH2 | 3 H2O + 3 NADP+ + Methanethiol <-> 4 H+ + Methanesulfonate + 3 NADPH | cytosol | 1.8.2.2 | - | -

Subsystem: Sulfur metabolism